Organism: Actinomyces respiraculi. Proteins placed by automatic annotation (unreviewed entries).

Sub-pathway: CDP-diacylglycerol from sn-glycerol 3-phosphate
Step 3 of 3: phosphatidate cytidylyltransferase (EC 2.7.7.41). Genes: ID810_04780 (A0A7T0PY76)
  a 1,2-diacyl-sn-glycero-3-phosphate + CTP + H(+) = a CDP-1,2-diacyl-sn-glycerol + diphosphate [RHEA:16229]

Pathway: CDP-diacylglycerol biosynthesis (phospholipid metabolism) in Actinomyces respiraculi.
